Betaine biosynthesis via choline pathway in Nicotiana attenuata

Class: Amine and polyamine biosynthesis. Proteins placed by automatic annotation (unreviewed entries).

Sub-pathway: betaine aldehyde from choline (monooxygenase route)
Step 1 of 1: choline monooxygenase (EC 1.14.15.7). Genes: A4A49_26904 (A0A1J6KU88)
  choline + 2 reduced [2Fe-2S]-[ferredoxin] + O2 + 2 H(+) = betaine aldehyde hydrate + 2 oxidized [2Fe-2S]-[ferredoxin] + H2O [RHEA:17769]
